Organism: Cucumis sativus L.
Source: MapMan bin assignment (PLAZA 5.0)

Genes assigned to this bin (2):
- CsaV3_1G044450
- CsaV3_6G048160

MapMan bin: Photosynthesis > photorespiration > phosphoglycolate phosphatase
Identifier: 1.3.1
Parent bin: Photosynthesis > photorespiration
